Pathway: Polycyclic aromatic hydrocarbon degradation - Roseinatronobacter bogoriensis subsp. barguzinensis
KEGG pathway rbg00624
Organism: Roseinatronobacter bogoriensis subsp. barguzinensis (Prokaryotes > Bacteria > Alphaproteobacteria > Roseinatronobacter)
Projected from a reference pathway through KEGG orthologs, so not all of it need apply to this organism.
Class: Metabolism > Xenobiotics biodegradation and metabolism

Reactions:
  3,4-Dihydroxybenzoate => 3-Carboxy-cis,cis-muconate. 3,4-Dihydroxybenzoate + Oxygen <=> 3-Carboxy-cis,cis-muconate (R01631, EC 1.13.11.3). Catalysed by protocatechuate 3,4-dioxygenase, alpha subunit: pcaG (BG454_07520); protocatechuate 3,4-dioxygenase, beta subunit: pcaH (BG454_07515).
  3,4-Dihydroxybenzoate => 4-Carboxy-2-hydroxymuconate semialdehyde. 3,4-Dihydroxybenzoate + Oxygen <=> 4-Carboxy-2-hydroxymuconate semialdehyde (R01632, EC 1.13.11.8). Catalysed by protocatechuate 4,5-dioxygenase, alpha chain: BG454_07645; protocatechuate 4,5-dioxygenase, beta chain: BG454_07640.
